One subsystem of EMBL GEMs Dokdonella koreensis DS 123, a genome-scale metabolic model of Dokdonella koreensis DS 123: 3 reactions and 3 genes.
The model file names no subsystems; reactions are grouped by the subsystem or pathway that their identifiers have in BiGG, VMH, KEGG or MetaCyc, so a group may be only a fragment of its pathway.

reaction | equation | compartment | EC | gene rule | PMID
Glycine C acetyltransferase  irreversible | L-2-Amino-3-oxobutanoate + CoA => Acetyl-CoA + Glycine | cytosol | 2.3.1.37 | WP_067646934.1 | -
L-allo-Threonine Aldolase | L-Allo-threonine => Acetaldehyde + Glycine | cytosol | 4.1.2.5 | WP_067642484.1 or WP_067643956.1 | -
Threonine aldolase | L-Threonine => Acetaldehyde + Glycine | cytosol | 4.1.2.5 | WP_067642484.1 or WP_067643956.1 | -

Subsystem: Glycine, serine, alanine, and threonine metabolism